Organism: Olea europaea

Inferred computationally, by protein orthology, from the curated rice pathway; names of forms and residue numbers follow that pathway's proteins.

Steps (the source gives no order; links and order are inferred where one step's product is used by another):

Step 1. Physical interaction of GPA3 with VPS9A
Homologues of GPA3 [trans-Golgi network membrane] + Homologues of VPS9a [cytosol] → GPA3-VPS9a complex [trans-Golgi network membrane]
Where:
  Homologues of GPA3 = any of OE9A021789, OE9A017859
  Homologues of VPS9a = any of OE9A120726, OE9A057014
  GPA3-VPS9a complex = complex of Homologues of GPA3, Homologues of VPS9a
Leads to: step 2, step 3

Step 2. Conversion of Rab5a:GDP into Rab5a:GTP
Rab5a:GDP [Golgi-associated vesicle] + GTP [cytosol] → Rab5a:GTP [Golgi-associated vesicle] + GDP [cytosol]
Activated by: GPA3-VPS9a complex [trans-Golgi network membrane]
Where:
  Rab5a:GDP = complex of Homologues of Rab5a, GDP
  Homologues of Rab5a = any of OE9A116521, OE9A014642, OE9A039319
  Rab5a:GTP = complex of Homologues of Rab5a, GTP
Leads to: step 3

Step 3. Physical interaction of GPA3 with Rab5a via VPS9a
GPA3-VPS9a complex [trans-Golgi network membrane] + Rab5a:GTP [Golgi-associated vesicle] → GPA3-VPS9a-Rab5a:GTP [Golgi-associated vesicle]
Where:
  GPA3-VPS9a-Rab5a:GTP = complex of GPA3-VPS9a complex, Rab5a:GTP

Step 4. Synthesis of highly branched alpha-glucan
a 1,4-alpha-D-glucan → a 1,4-alpha-D-glucan
Compartment: plastid stroma
Catalysed by: BE, 1,4-alpha-glucan branching enzyme activity (EC 2.4.1.18)
Where:
  a 1,4-alpha-D-glucan = (1->4)-alpha-D-glucan
  BE = any of OE9A117010, Homologues of SBEIII
  Homologues of SBEIII = any of OE9A002097, OE9A058516
Leads to: step 7, step 5

Step 5. Synthesis of amylose
ADP-alpha-D-glucose + a 1,4-alpha-D-glucan → ADP + amylose
Compartment: plastid stroma
Catalysed by: OE9A104392, alpha-1,4-glucan glucosyltransferase (NDP-glucose donor) activity (EC 2.4.1.242)
Where:
  ADP-alpha-D-glucose = ADP alpha-D-glucoside
Leads to: step 6

Step 6. Conversion of amylose to amylopectin
amylose → amylopectin
Compartment: plastid stroma

Step 7. Synthesis of amylopectin
a 1,4-alpha-D-glucan → amylopectin
Compartment: plastid stroma
Catalysed by: OE9A093816, isoamylase activity (EC 3.2.1.68)

Participating genes (sub-pathways included) (40): OE9A002097, OE9A005125, OE9A013812, OE9A014642, OE9A015237, OE9A017859, OE9A018874, OE9A019737, OE9A021789, OE9A023478, OE9A025682, OE9A039319, OE9A041328, OE9A049795, OE9A051995, OE9A055675, OE9A057014, OE9A058516, OE9A061385, OE9A064386, OE9A064968, OE9A068705, OE9A072315, OE9A073704, OE9A074414, OE9A078633, OE9A088644, OE9A093699, OE9A093816, OE9A098341, OE9A100363, OE9A103759, OE9A104192, OE9A104392, OE9A115428, OE9A116462, OE9A116521, OE9A117010, OE9A120726, OE9A121786

Name of the pathway: Regulatory network of nutrient accumulation
Plant Reactome R-OEU-9626305

Parent pathway: Seed development
Child pathways:
- Starch biosynthesis